Organism: Mus musculus (translated from human by orthology)
Evidence: text mining, prediction, high-throughput screens or automatic expansion of pathway diagrams; not curated as such by hand

Text-mined or predicted regulation:
Transcription factors without a cited paper, each regulates transcription of [this gene product]: Cebpa, Ctcf, Egr1, Foxa1, Gata3, Hnf4a, Sox2, Stat1, Tfap2c [PAZAR, DoRothEA confidence D]; Elf1, Hnf4g, Nr2f1, Prdm14, Zkscan1, Znf207 [ReMap, DoRothEA confidence D]; Esr1 [HOCOMOCO, PAZAR, DoRothEA confidence C]; Etv1 [ARACNe-GTEx, ReMap, DoRothEA confidence C]; Znf263 [HOCOMOCO, JASPAR, ReMap, DoRothEA confidence C]

Target: Cdk18
Identifier: Q04899
Protein name: Cyclin-dependent kinase 18